Glycogen metabolism in Synechococcus elongatus PCC 6301

Class: Glycan biosynthesis. Proteins placed by automatic annotation (unreviewed entries).

Other members. Genes: syc2436_d (A0A0H3K9H9)
